Organism: Heliomicrobium modesticaldum Ice1. Proteins placed by automatic annotation (unreviewed entries).

Member: cysteine desulfurase (EC 2.8.1.7). Genes: nifS (HM1_1864, B0TFA5)
  (sulfur carrier)-H + L-cysteine = (sulfur carrier)-SH + L-alanine [RHEA:43892]

Pathway: iron-sulfur cluster biosynthesis (cofactor biosynthesis) in Heliomicrobium modesticaldum Ice1.
